UMP biosynthesis via salvage pathway in Bombus vosnesenskii

Class: Pyrimidine metabolism. Proteins placed by automatic annotation (unreviewed entries).

Sub-pathway: UMP from uridine
Step 1 of 1: uridine/cytidine kinase (EC 2.7.1.48). Genes: LOC117241634 (A0A6J3LDS7)
  uridine + ATP = UMP + ADP + H(+) [RHEA:16825]
  cytidine + ATP = CMP + ADP + H(+) [RHEA:24674]
Step 1 of 1: uridine/cytidine kinase (EC 2.7.1.48). Genes: LOC117234523 (A0A6J3KFS0), LOC117241634 (A0A6J3LG45)
  cytidine + ATP = CMP + ADP + H(+) [RHEA:24674]
  uridine + ATP = UMP + ADP + H(+) [RHEA:16825]
